One subsystem of AGORA2 Burkholderia cenocepacia J2315, a genome-scale metabolic model of Burkholderia cenocepacia J2315, version 2.01: 196 reactions and 122 genes.

1. Demand for ATP, Cytosolic
   ATP + H2O -> ADP + H+ + phosphate  (cytosol)

2. DNA replication
   -> DNA replication  (cytosol)
   Genes: (WP_006482113.1 or QU43_RS47040) and QU43_RS36695 and (QU43_RS46360 or QU43_RS72615) and unknown genes and QU43_RS38665 and QU43_RS48940 and unknown genes and QU43_RS44025 and QU43_RS47050 and (WP_012492323.1 or QU43_RS38670) and (QU43_RS38660 or WP_006490993.1) and QU43_RS46040 and (QU43_RS51430 or WP_012492866.1) and QU43_RS48715 and QU43_RS49865 and (QU43_RS40685 or WP_012492400.1 or WP_012493773.1) and QU43_RS43750 and (QU43_RS63780 or WP_012493193.1 or QU43_RS58955) and QU43_RS53555 and QU43_RS48945

3. Protein biosynthesis
   -> Protein biosynthesis  (cytosol)
   Genes: QU43_RS37750 and QU43_RS50235 and QU43_RS38990 and QU43_RS37680 and QU43_RS37715 and QU43_RS37760 and QU43_RS50190 and QU43_RS47455 and QU43_RS46260 and QU43_RS43910 and QU43_RS38980 and QU43_RS37825 and QU43_RS37820 and QU43_RS46270 and QU43_RS51285 and QU43_RS50185 and QU43_RS53420 and QU43_RS53435 and (WP_006485789.1 or QU43_RS38890) and QU43_RS37765 and QU43_RS37720 and QU43_RS37740 and QU43_RS37785 and (QU43_RS51035 or QU43_RS41515) and QU43_RS45960 and QU43_RS53905 and QU43_RS51860 and QU43_RS47230 and QU43_RS37755 and QU43_RS40950 and QU43_RS37790 and QU43_RS39955 and QU43_RS50440 and QU43_RS48400 and unknown gene and QU43_RS37660 and QU43_RS43920 and QU43_RS43585 and QU43_RS46070 and QU43_RS43925 and QU43_RS37700 and QU43_RS37725 and QU43_RS43935 and QU43_RS53910 and QU43_RS37840 and QU43_RS47350 and QU43_RS37745 and QU43_RS37800 and QU43_RS37685 and QU43_RS37795 and QU43_RS41065 and QU43_RS37730 and QU43_RS47015 and unknown gene and QU43_RS47365 and QU43_RS38675 and QU43_RS53440 and QU43_RS46255 and QU43_RS47560 and (QU43_RS69910 or QU43_RS37075 or QU43_RS58945) and (QU43_RS38985 or QU43_RS55730) and QU43_RS37710 and QU43_RS43930 and QU43_RS53565 and QU43_RS37705 and QU43_RS43745 and QU43_RS37780 and QU43_RS37830 and QU43_RS37650 and QU43_RS37655 and QU43_RS37815 and QU43_RS37775 and QU43_RS51270 and unknown gene and QU43_RS49845 and QU43_RS37735 and QU43_RS37770

4. RNA transcription
   -> RNA transcription  (cytosol)
   Genes: QU43_RS37835 and (WP_006493063.1 or QU43_RS58960 or QU43_RS66240) and unknown gene and QU43_RS37670 and unknown gene and QU43_RS51275 and QU43_RS37665 and unknown gene and QU43_RS44040 and (QU43_RS38680 or rnpA [WP_006489941.1]) and QU43_RS54390 and QU43_RS39355 and (WP_012492435.1_A or QU43_RS41590 or QU43_RS50960 or WP_012492435.1_B)

Boundary reactions, cytosol, leaves the system: 4-Hydroxy-benzyl alcohol; 5-deoxyribose; S-Adenosyl-4-methylthio-2-oxobutanoate; Biotin; 5-Deoxyadenosine; KDO(2)-lipid IV(A) with laurate; [ThiS protein].

Boundary reactions, extracellular space, both ways: (S)-propane-1,2-diol; 2-Dehydro-3-deoxy-D-gluconate; 2-Hydroxyphenylacetate; (3,4-dihydroxyphenyl)acetate; 3-Hydroxyphenylacetate; 4-Aminobutanoate; (4-hydroxyphenyl)acetaldehyde; 5-Aminosalicylic Acid (Mesalamine); 5-Fluorouracil; 7-Aminoclonazepam; chenodeoxycholate; Malonate; L-cysteate(1-); Acetate; N-Acetyl-5-Aminosalicylic Acid; Acetoacetate; Acetaldehyde; N-acetyl-D-glucosamine; N-Acetylisoniazid; cis-Aconitate; Adenosylcobalamin; 2-Oxoglutarate; L-alanine; L-alanyl-L-aspartate; L-alanyl-L-glutamine; L-alanyl-L-glutamate; L-alanylglycine; L-alanyl-L-histidine; L-alanyl-L-leucine; L-alanyl-L-threonine; Allantoin; 7-Amino Nitrozepam; L-arabinose; Arbutin; L-asparagine; L-aspartate; (R)-3-hydroxybutyrate; N(alpha)-Benzyloxycarbonyl-L-leucine; Butyrate; butanesulfonate; benzoate; Benzamide; calcium(2+); Cob(I)alamin; Cob(II)alamin; Cadmium; L-cysteinylglycine; Chloramphenicol; Choline; Cholate; Citrate; Chloride; Carbon dioxide; Co2+; cytosine; Cu2+; Clonazepam; deoxycholic acid; Gemcitabine; 2,2-Difluorodeoxyuridine; glycochenodeoxycholate; 5,6-Dihydro-5-fluorouracil; 2-deoxy-D-ribose; Ethanolamine; ethanesulfonate; Ethanol; 5-Fluorocytosine; Fe3+; D-Fructose; L-fucose; Fumarate; D-Galactose; D-Galactarate; D-Galactonate; galactitol; D-Galacturonate; D-Glucosamine; glycocholate; D-glucose; D-gluconate; D-glucarate(2-); D-glucuronate; L-glutamine; L-glutamate; Glycine; Glycyl-L-asparagine; Glycyl-L-aspartate; glycine betaine; Glycerol; Glycerol 3-phosphate; Gly-Cys; Glycyl-L-glutamine; Glycyl-L-glutamate; Glycylleucine; Glycyl-L-methionine; Glycylphenylalanine; Glycylproline; Glycyl-L-tyrosine; proton; Water; Hexadecanoate (n-C16:0); hexanesulfonate; Hg2+; L-histidine; Hypoxanthine; L-isoleucine; Isethionic acid; Isoniazid; potassium; D-lactate; L-lactate; Lactulose; Lactose; L-leucine; L-lysine; L-malate; Maltose; Maltohexaose; maltotriose; D-Mannose; mannotriose (beta-1,4); D-Methionine; L-methionine; L-methionyl-L-alanine; L-methionine-R-sulfoxide; L-Methionine Sulfoxide; magnesium; Mn2+; D-Mannitol; 3-(n-Morpholino)Propanesulfonic Acid; Menaquinone 8; methanesulfonate; Sodium; Nicotinate; Nitrosochloramphenicol; Ammonium; nickel; Nitrite; Nitrate; Nitrazepam, Benzalin, Neozepam; O2; octadecanoate (n-C18:0); Ornithine; Lead; L-phenylalanine; Protoheme; keto-phenylpyruvate; hydrogenphosphate; Pimelate; Propionate.

Boundary reactions, extracellular space, both ways: Diphosphate; L-proline; D-Psicose; Putrescine; Pyruvate; R406; R788 (Fostamatinib); D-ribose; Salicin; D-glucitol; L-serine; sulfate; Spermidine; Succinate; Sucrose; sulfoacetate; Taurine; taurocholate; taurochenodeoxycholate; Taurodeoxycholic acid; Thiamin; Toluene; Trehalose; L-tryptophan; thiosulfate(2-); L-tyrosine; uracil; Urea; L-valine; Xanthine; aldehydo-D-xylose; Zinc.

Boundary reactions, cytosol, both ways: Produced biomass; Sulfur; Thiocarboxy-[ThiS protein].

Genes: WP_006482113.1, QU43_RS47040, QU43_RS36695, QU43_RS46360, QU43_RS72615, QU43_RS38665, QU43_RS48940, QU43_RS44025, QU43_RS47050, WP_012492323.1, QU43_RS38670, QU43_RS38660, WP_006490993.1, QU43_RS46040, QU43_RS51430, WP_012492866.1, QU43_RS48715, QU43_RS49865, QU43_RS40685, WP_012492400.1, WP_012493773.1, QU43_RS43750, QU43_RS63780, WP_012493193.1, QU43_RS58955, QU43_RS53555, QU43_RS48945, QU43_RS37750, QU43_RS50235, QU43_RS38990, QU43_RS37680, QU43_RS37715, QU43_RS37760, QU43_RS50190, QU43_RS47455, QU43_RS46260, QU43_RS43910, QU43_RS38980, QU43_RS37825, QU43_RS37820, QU43_RS46270, QU43_RS51285, QU43_RS50185, QU43_RS53420, QU43_RS53435, WP_006485789.1, QU43_RS38890, QU43_RS37765, QU43_RS37720, QU43_RS37740, QU43_RS37785, QU43_RS51035, QU43_RS41515, QU43_RS45960, QU43_RS53905, QU43_RS51860, QU43_RS47230, QU43_RS37755, QU43_RS40950, QU43_RS37790, QU43_RS39955, QU43_RS50440, QU43_RS48400, QU43_RS37660, QU43_RS43920, QU43_RS43585, QU43_RS46070, QU43_RS43925, QU43_RS37700, QU43_RS37725, QU43_RS43935, QU43_RS53910, QU43_RS37840, QU43_RS47350, QU43_RS37745, QU43_RS37800, QU43_RS37685, QU43_RS37795, QU43_RS41065, QU43_RS37730, QU43_RS47015, QU43_RS47365, QU43_RS38675, QU43_RS53440, QU43_RS46255, QU43_RS47560, QU43_RS69910, QU43_RS37075, QU43_RS58945, QU43_RS38985, QU43_RS55730, QU43_RS37710, QU43_RS43930, QU43_RS53565, QU43_RS37705, QU43_RS43745, QU43_RS37780, QU43_RS37830, QU43_RS37650, QU43_RS37655, QU43_RS37815, QU43_RS37775, QU43_RS51270, QU43_RS49845, QU43_RS37735, QU43_RS37770, QU43_RS37835, WP_006493063.1, QU43_RS58960, QU43_RS66240, QU43_RS37670, QU43_RS51275, QU43_RS37665, QU43_RS44040, QU43_RS38680, rnpA, QU43_RS54390, QU43_RS39355, WP_012492435.1_A, QU43_RS41590, QU43_RS50960, WP_012492435.1_B

Subsystem: Exchange/demand reaction